Gut microbiome atlas model msp_0067: Purine metabolism
Organism: Prevotella sp. 109 & CAG:255 (metagenomic species pangenome msp_0067)
76 reactions.
The model file names no subsystems; reactions are grouped by the subsystem or pathway that their identifiers have in BiGG, VMH, KEGG or MetaCyc, so a group may be only a fragment of its pathway.

1. ATP phosphohydrolase (protein-secreting), EC 3.6.1.3, 3.6.1.5, 3.6.1.8, 3.6.1.15, 3.6.3.1, 3.6.3.2, 3.6.3.3, 3.6.3.4, 3.6.3.5, 3.6.3.6, 3.6.3.7, 3.6.3.8, 3.6.3.9, 3.6.3.10, 3.6.3.11, 3.6.3.12, 3.6.3.14, 3.6.3.15, 3.6.3.16, 3.6.3.17, 3.6.3.18, 3.6.3.19, 3.6.3.20, 3.6.3.21, 3.6.3.22, 3.6.3.23, 3.6.3.24, 3.6.3.25, 3.6.3.26, 3.6.3.27, 3.6.3.28, 3.6.3.29, 3.6.3.30, 3.6.3.31, 3.6.3.32, 3.6.3.33, 3.6.3.34, 3.6.3.35, 3.6.3.36, 3.6.3.37, 3.6.3.38, 3.6.3.39, 3.6.3.40, 3.6.3.41, 3.6.3.42, 3.6.3.43, 3.6.3.44, 3.6.3.46, 3.6.3.47, 3.6.3.48, 3.6.3.49, 3.6.3.50, 3.6.3.51, 3.6.3.52, 3.6.3.53, 3.6.4.1, 3.6.4.2, 3.6.4.3, 3.6.4.4, 3.6.4.5, 3.6.4.6, 3.6.4.7, 3.6.4.8, 3.6.4.9, 3.6.4.10, 3.6.4.11, 3.6.1.-
   H2O + ATP → ADP + Phosphate + H+  (cytosol)

2. ATP pyrophosphohydrolase, EC 3.6.1.8
   H2O + ATP → PPi + AMP  (cytosol)

3. ATP pyrophosphate-lyase (cyclizing), EC 4.6.1.1
   ATP → PPi + cAMP  (cytosol)

4. ATP:AMP phosphotransferase, EC 2.7.4.3
   ATP + AMP ⇌ 2 ADP  (cytosol)

5. AMP phosphoribohydrolase, EC 3.2.2.4
   H2O + AMP ⇌ ribose-5-phosphate + Adenine  (cytosol)

6. AMP:pyrophosphate phosphoribosyltransferase, EC 2.4.2.7, 2.4.2.8
   PRPP + Adenine → PPi + AMP  (cytosol)

7. Adenine aminohydrolase, EC 3.5.4.2
   H2O + H+ + Adenine → NH3 + HYXN  (cytosol)

8. IMP:pyrophosphate phosphoribosyltransferase, EC 2.4.2.8
   PRPP + HYXN → PPi + IMP  (cytosol)

9. Inosine 5'-monophosphate phosphohydrolase, EC 3.1.3.5, 3.1.3.5
   H2O + IMP → Phosphate + H+ + Inosine  (cytosol)

10. Inosine ribohydrolase, EC 3.2.2.1, 3.2.2.2, 3.2.2.8
   H2O + Inosine ⇌ D-Ribose + HYXN  (cytosol)

11. Adenosine ribohydrolase, EC 3.2.2.1, 3.2.2.7, 3.2.2.8
   H2O + Adenosine ⇌ D-Ribose + Adenine  (cytosol)

12. Guanosine ribohydrolase, EC 3.2.2.1, 3.2.2.8
   H2O + Guanosine ⇌ D-Ribose + Guanine  (cytosol)

13. Xanthosine ribohydrolase, EC 3.2.2.1, 3.2.2.8
   H2O + Xanthosine ⇌ D-Ribose + XAN  (cytosol)

14. XMP:pyrophosphate phosphoribosyltransferase, EC 2.4.2.22, 2.4.2.8
   PRPP + XAN → PPi + XMP  (cytosol)

15. IMP:NAD+ oxidoreductase, EC 1.1.1.205
   H2O + NAD + IMP ⇌ NADH + H+ + XMP  (cytosol)

16. Xanthosine-5'-phosphate:ammonia ligase (AMP-forming), EC 6.3.4.1, 6.3.5.2
   ATP + NH3 + XMP ⇌ PPi + AMP + H+ + GMP  (cytosol)

17. ATP:(d)GMP phosphotransferase, EC 2.7.4.8
   ATP + GMP ⇌ ADP + GDP  (cytosol)

18. Guanosine 5'-monophosphate phosphohydrolase, EC 3.1.3.5, 3.1.3.5
   H2O + GMP → Phosphate + H+ + Guanosine  (cytosol)

19. guanosine:orthophosphate ribosyltransferase, EC 2.4.2.1, 2.4.2.15
   Phosphate + H+ + Guanosine ⇌ Guanine + Ribose 1-phosphate  (cytosol)

20. GMP:pyrophosphate phosphoribosyltransferase, EC 2.4.2.7, 2.4.2.8, 2.4.2.22
   PRPP + Guanine → PPi + GMP  (cytosol)

21. Guanine aminohydrolase, EC 3.5.4.3
   H2O + H+ + Guanine → NH3 + XAN  (cytosol)

22. Xanthosine:orthophosphate ribosyltransferase, EC 2.4.2.1
   Phosphate + H+ + Xanthosine ⇌ XAN + Ribose 1-phosphate  (cytosol)

23. Adenosine:orthophosphate ribosyltransferase, EC 2.4.2.1
   Phosphate + H+ + Adenosine ⇌ Adenine + Ribose 1-phosphate  (cytosol)

24. Deoxyadenosine:orthophosphate ribosyltransferase, EC 2.4.2.1, 2.4.2.4
   Phosphate + H+ + Deoxyadenosine ⇌ Adenine + deoxyribose-1-phosphate  (cytosol)

25. Deoxyguanosine:orthophosphate ribosyltransferase, EC 2.4.2.1, 2.4.2.4
   Phosphate + H+ + Deoxyguanosine ⇌ Guanine + deoxyribose-1-phosphate  (cytosol)

26. Deoxyinosine:orthophosphate ribosyltransferase, EC 2.4.2.1, 2.4.2.4
   Phosphate + H+ + Deoxyinosine ⇌ HYXN + deoxyribose-1-phosphate  (cytosol)

27. inosine:orthophosphate ribosyltransferase, EC 2.4.2.1, 2.4.2.15
   Phosphate + H+ + Inosine ⇌ HYXN + Ribose 1-phosphate  (cytosol)

28. Xanthosine-5'-phosphate:L-glutamine amido-ligase (AMP-forming), EC 6.3.5.2
   H2O + ATP + L-Glutamine + XMP → PPi + AMP + L-Glutamate + H+ + GMP  (cytosol)

29. Xanthosine 5'-phosphate phosphohydrolase, EC 3.1.3.5, 3.1.3.5
   H2O + XMP → Phosphate + H+ + Xanthosine  (cytosol)

30. IMP 1,2-hydrolase (decyclizing), EC 3.5.4.10
   H2O + IMP ⇌ FAICAR  (cytosol)

31. IMP:L-aspartate ligase (GDP-forming), EC 6.3.4.4
   GTP + L-Aspartate + IMP ⇌ Phosphate + GDP + 2 H+ + Adenylosuccinate  (cytosol)

32. N6-(1,2-Dicarboxyethyl)AMP AMP-lyase, EC 4.3.2.2
   Adenylosuccinate ⇌ AMP + Fumarate  (cytosol)

33. 1-(5'-Phosphoribosyl)-5-amino-4-(N-succinocarboxamide)-imidazole, EC 4.3.2.2
   SAICAR ⇌ Fumarate + AICAR  (cytosol)

34. 10-Formyltetrahydrofolate:5'-phosphoribosyl-5-amino-4-, EC 2.1.2.3
   10-Formyltetrahydrofolate + AICAR → Tetrahydrofolate + FAICAR  (cytosol)

35. Adenosine 5'-monophosphate phosphohydrolase, EC 3.1.3.5, 3.1.3.5
   H2O + AMP → Phosphate + H+ + Adenosine  (cytosol)

36. ATP:adenosine 5'-phosphotransferase, EC 2.7.1.20, 2.7.1.74
   ATP + Adenosine → ADP + AMP  (cytosol)

37. ATP:nucleoside-diphosphate phosphatransferase, EC 2.7.4.6
   ATP + GDP ⇌ ADP + GTP  (cytosol)

38. ATP:nucleoside-diphosphate phosphatransferase, EC 2.7.4.6
   ATP + NDP ⇌ ADP + NTP  (cytosol)

39. Guanosine 5'-triphosphate pyrophosphohydrolase, EC 3.6.1.8, 3.6.1.19
   H2O + GTP → PPi + GMP  (cytosol)

40. ATP:GTP 3'-pyrophosphotransferase, EC 2.7.6.5
   ATP + GTP → AMP + Guanosine 5'-triphosphate,3'-diphosphate  (cytosol)

41. Guanosine 3'-diphosphate 5'-triphosphate 5'-phosphohydrolase, EC 3.6.1.11, 3.6.1.40
   H2O + Guanosine 5'-triphosphate,3'-diphosphate → Phosphate + H+ + Guanosine 3',5'-bis(diphosphate)  (cytosol)

42. Guanosine-3',5'-bis(diphosphate) 3'-pyrophosphohydrolase, EC 3.1.7.2
   H2O + Guanosine 3',5'-bis(diphosphate) → PPi + GDP  (cytosol)

43. GTP:pyruvate O2-phosphotransferase, EC 2.7.1.40
   GDP + Phosphoenolpyruvate → Pyruvate + GTP  (cytosol)

44. GTP pyrophosphate-lyase (cyclizing), EC 4.6.1.1, 4.6.1.2
   GTP → PPi + cGMP  (cytosol)

45. 3'-Phosphoadenylylsulfate nucleotidohydrolase, EC 3.6.1.9, 3.6.2.2
   H2O + 3-phosphoadenylylsulfate → Adenosine 3-5-bisphosphate + Sulfate + H+  (cytosol)

46. ATP:sulfate adenylyltransferase, EC 2.7.7.4
   ATP + Sulfate + H+ → PPi + APS  (cytosol)

47. APS:ATP adenylyltransferase, EC 2.7.7.53
   ATP + APS → Sulfate + H+ + AppppA  (cytosol)

48. P1,P4-Bis(5'-nucleosyl)-tetraphosphate nucleotidebisphosphohydrolase, EC 3.6.1.41
   H2O + AppppA → 2 ADP  (cytosol)

49. ADP:ATP adenylyltransferase, EC 2.7.7.53
   Phosphate + H+ + AppppA → ATP + ADP  (cytosol)

50. ATP:nucleoside-diphosphate phosphatransferase, EC 2.7.4.6
   ATP + IDP ⇌ ADP + ITP  (cytosol)

51. Inosine 5'-triphosphate pyrophosphohydrolase, EC 3.6.1.8, 3.6.1.19
   H2O + ITP → PPi + IMP  (cytosol)

52. ADPribose ribophosphohydrolase, EC 3.6.1.13
   H2O + ADPribose → AMP + ribose-5-phosphate  (cytosol)

53. 5-Phosphoribosylamine:pyrophosphate phosphoribosyltransferase, EC 2.4.2.14
   H2O + L-Glutamine + PRPP → PPi + L-Glutamate + 5-Phosphoribosylamine  (cytosol)

54. 5-Phospho-D-ribosylamine:glycine ligase (ADP-forming), EC 6.3.4.13
   ATP + Glycine + 5-Phosphoribosylamine → ADP + Phosphate + H+ + GAR  (cytosol)

55. 10-Formyltetrahydrofolate:5'-phosphoribosylglycinamide, EC 2.1.2.2
   10-Formyltetrahydrofolate + GAR → H+ + Tetrahydrofolate + N-Formyl-GAR  (cytosol)

56. 5'-Phosphoribosylformylglycinamide:L-glutamine amido-ligase, EC 6.3.5.3
   H2O + ATP + L-Glutamine + N-Formyl-GAR → ADP + Phosphate + L-Glutamate + H+ + 5'-Phosphoribosylformylglycinamidine  (cytosol)

57. 2-(Formamido)-N1-(5-phosphoribosyl)acetamidine cyclo-ligase, EC 6.3.3.1
   ATP + 5'-Phosphoribosylformylglycinamidine ⇌ ADP + Phosphate + H+ + AIR  (cytosol)

58. XTP pyrophosphohydrolase, EC 3.6.1.19
   H2O + XTP → PPi + XMP  (cytosol)

59. ATP:nucleoside-diphosphate phosphatransferase, EC 2.7.4.6
   ATP + dIDP ⇌ ADP + dITP  (cytosol)

60. 2'-Deoxyinosine-5'-triphosphate pyrophosphohydrolase, EC 3.6.1.19
   H2O + dITP → PPi + dIMP  (cytosol)

61. 2',3'-Cyclic AMP 3'-nucleotidohydrolase, EC 3.1.4.16
   H2O + 2',3'-Cyclic AMP → 3'-AMP  (cytosol)

62. 3'-Adenosine monophosphate phosphohydrolase, EC 3.1.3.6
   H2O + 3'-AMP → Phosphate + H+ + Adenosine  (cytosol)

63. 1-(5'-Phosphoribosyl)-5-amino-4-imidazolecarboxamide:pyrophosphate, EC 2.4.2.7
   PRPP + 5-Amino-4-imidazolecarboxyamide → PPi + AICAR  (cytosol)

64. 1-(5-Phosphoribosyl)-5-amino-4-carboxyimidazole:L-aspartate ligase, EC 6.3.2.6
   ATP + L-Aspartate + 5'-Phosphoribosyl-4-carboxy-5-aminoimidazole → ADP + Phosphate + 2 H+ + SAICAR  (cytosol)

65. 2',3'-Cyclic GMP 3'-nucleotidohydrolase, EC 3.1.4.16
   H2O + 2',3'-Cyclic GMP → Gp  (cytosol)

66. Guanosine 3'-phosphate phosphohydrolase, EC 3.1.3.6
   H2O + Gp → Phosphate + H+ + Guanosine  (cytosol)

67. 5-Hydroxyisourate amidohydrolase, EC 3.5.2.17
   H2O + 5-Hydroxyisourate → H+ + 5-Hydroxy-2-oxo-4-ureido-2,5-dihydro-1H-imidazole-5-carboxylate  (cytosol)

68. 5-carboxyamino-1-(5-phospho-D-ribosyl)imidazole carboxymutase, EC 5.4.99.18
   5'-Phosphoribosyl-4-carboxy-5-aminoimidazole → H+ + 5-phosphoribosyl-5-carboxyaminoimidazole  (cytosol)

69. Ribonucleotide reductase: GDP, EC 1.17.4.1
   GDP + trdrd → H2O + dGDP + trdox  (cytosol)

70. ATP:nucleoside-diphosphate phosphatransferase, EC 2.7.4.6
   ATP + dGDP ⇌ ADP + dGTP  (cytosol)

71. 2'-Deoxyguanosine 5'-triphosphate pyrophosphohydrolase, EC 3.6.1.19
   H2O + dGTP → PPi + dGMP  (cytosol)

72. 2'-Deoxyguanosine 5'-monophosphate phosphohydrolase, EC 3.1.3.5, 3.1.3.5
   H2O + dGMP → Phosphate + H+ + Deoxyguanosine  (cytosol)

73. dGTP triphosphohydrolase, EC 3.1.5.1
   H+ + Deoxyguanosine + Triphosphate → H2O + dGTP  (cytosol)

74. ATP:(d)GMP phosphotransferase, EC 2.7.4.12, 2.7.4.8
   ATP + dGMP ⇌ ADP + dGDP  (cytosol)

75. dATP:pyruvate O2-phosphotransferase, EC 2.7.1.40
   Phosphoenolpyruvate + dGDP → Pyruvate + dGTP  (cytosol)

76. Ribonucleotide reductase: GTP, EC 1.17.4.2
   GTP + trdrd → H2O + dGTP + trdox  (cytosol)